Phosphatidylethanolamine biosynthesis in Coniella lustricola

Class: Phospholipid metabolism. Proteins placed by automatic annotation (unreviewed entries).

Sub-pathway: phosphatidylethanolamine from CDP-diacylglycerol
Step 1 of 2: CDP-diacylglycerol--serine O-phosphatidyltransferase (EC 2.7.8.8). Genes: BD289DRAFT_405951 (A0A2T3ADH5)
  a CDP-1,2-diacyl-sn-glycerol + L-serine = a 1,2-diacyl-sn-glycero-3-phospho-L-serine + CMP + H(+) [RHEA:16913]
Step 2 of 2: phosphatidylserine decarboxylase (EC 4.1.1.65). Genes: PSD2 (BD289DRAFT_487208, A0A2T2ZSK5), PSD1 (BD289DRAFT_362856, A0A2T3AG58)
  a 1,2-diacyl-sn-glycero-3-phospho-L-serine + H(+) = a 1,2-diacyl-sn-glycero-3-phosphoethanolamine + CO2 [RHEA:20828]

Not placed at a step:
Other members. Genes: BD289DRAFT_281606 (A0A2T3A5Z6), BD289DRAFT_358138 (A0A2T3ANK8)
